Organism: Geodermatophilus amargosae. Proteins placed by automatic annotation (unreviewed entries).

Sub-pathway: FAD from FMN
Step 1 of 1: FAD synthase (EC 2.7.7.2); riboflavin kinase (EC 2.7.1.26). Genes: SAMN05660657_02736 (A0A1I7AGR6)
  FMN + ATP + H(+) = FAD + diphosphate [RHEA:17237]
  riboflavin + ATP = FMN + ADP + H(+) [RHEA:14357]

Pathway: FAD biosynthesis (cofactor biosynthesis) in Geodermatophilus amargosae.
